Polypeptide chain elongation in Leekyejoonella antrihumi

Class: Protein biosynthesis. Proteins placed by automatic annotation (unreviewed entries).

Other members. Genes: efp (FGL98_16005, A0A563DX40)
